Riboflavin biosynthesis in Weissella cibaria

Class: Cofactor biosynthesis. Proteins placed by automatic annotation (unreviewed entries).

Sub-pathway: 2-hydroxy-3-oxobutyl phosphate from D-ribulose 5-phosphate
Step 1 of 1: 3,4-dihydroxy-2-butanone-4-phosphate synthase (EC 4.1.99.12). Genes: ribBA_2 (QX99_01241, A0A0D1JFK3)
  D-ribulose 5-phosphate = (2S)-2-hydroxy-3-oxobutyl phosphate + formate + H(+) [RHEA:18457]
Step 1 of 1: 3,4-dihydroxy-2-butanone-4-phosphate synthase (EC 4.1.99.12); GTP cyclohydrolase II (EC 3.5.4.25). Genes: ribBA_1 (QX99_00428, A0A0D1LT96)
  D-ribulose 5-phosphate = (2S)-2-hydroxy-3-oxobutyl phosphate + formate + H(+) [RHEA:18457]
  GTP + 4 H2O = 2,5-diamino-6-hydroxy-4-(5-phosphoribosylamino)-pyrimidine + formate + 2 phosphate + 3 H(+) [RHEA:23704]

Sub-pathway: 5-amino-6-(D-ribitylamino)uracil from GTP
Step 2 of 4: diaminohydroxyphosphoribosylaminopyrimidine deaminase (EC 3.5.4.26); 5-amino-6-(5-phosphoribosylamino)uracil reductase (EC 1.1.1.193). Genes: ribD_1 (QX99_00430, A0A0D1K9N7)
  2,5-diamino-6-hydroxy-4-(5-phosphoribosylamino)-pyrimidine + H2O + H(+) = 5-amino-6-(5-phospho-D-ribosylamino)uracil + NH4(+) [RHEA:21868]
  5-amino-6-(5-phospho-D-ribitylamino)uracil + NADP(+) = 5-amino-6-(5-phospho-D-ribosylamino)uracil + NADPH + H(+) [RHEA:17845]

Sub-pathway: riboflavin from 2-hydroxy-3-oxobutyl phosphate and 5-amino-6-(D-ribitylamino)uracil
Step 1 of 2: 6,7-dimethyl-8-ribityllumazine synthase (EC 2.5.1.78). Genes: ribH (QX99_00427, A0A0D1LUA3)
  (2S)-2-hydroxy-3-oxobutyl phosphate + 5-amino-6-(D-ribitylamino)uracil = 6,7-dimethyl-8-(1-D-ribityl)lumazine + phosphate + 2 H2O + H(+) [RHEA:26152]
